Redox homeostasis > thiol-based redox regulation > thioredoxin activities > O-type thioredoxin
Physcomitrium patens, MapMan bin assignment (MapMan store resource 542)

Identifier: 10.4.3.3
Parent bin: Redox homeostasis > thiol-based redox regulation > thioredoxin activities

Genes assigned to this bin (1):
- pp3c19_1800v3.1
